Organism: Homo sapiens
Evidence: text mining, prediction, high-throughput screens or automatic expansion of pathway diagrams; not curated as such by hand

Text-mined or predicted regulation:
- Transcription factors without a cited paper, each regulates transcription of [this gene product]: E2F1, EGR1, ESR1, ETS1, FOXA1, STAT1 [PAZAR, DoRothEA confidence D]; ETV4, HBP1, MYNN, SREBF2 [ReMap, DoRothEA confidence D]

Target: GPI
Identifier: P06744
Protein name: Glucose-6-phosphate isomerase